Carbohydrate metabolism > plastidial glycolysis > phosphoglycerate kinase
Davidia involucrata, MapMan bin assignment (PLAZA 5.0)

Identifier: 3.12.5
Parent bin: Carbohydrate metabolism > plastidial glycolysis

Genes assigned to this bin (1):
- Dinv42481
